EMBL GEMs Jeotgalibacillus campisalis SF 57: Anaplerotic Reactions
Organism: Jeotgalibacillus campisalis SF 57
8 reactions and 8 genes.
The model file names no subsystems; reactions are grouped by the subsystem or pathway that their identifiers have in BiGG, VMH, KEGG or MetaCyc, so a group may be only a fragment of its pathway.

1. Isocitrate lyase, EC 4.1.3.1
   Isocitrate → Glyoxylate + Succinate  (cytosol)
   Genes: WP_041053874.1

2. Malate synthase, EC 2.3.3.9
   Acetyl-CoA + Glyoxylate + H2O → Coenzyme A + H+ + L-Malate  (cytosol)
   Genes: WP_041053876.1

3. Malic enzyme (NAD), EC 1.1.1.39
   L-Malate + Nicotinamide adenine dinucleotide → CO2 + Nicotinamide adenine dinucleotide - reduced + Pyruvate  (cytosol)
   Genes: WP_041060058.1

4. Malic enzyme (NADP), EC 1.1.1.40
   L-Malate + Nicotinamide adenine dinucleotide phosphate → CO2 + Nicotinamide adenine dinucleotide phosphate - reduced + Pyruvate  (cytosol)
   Genes: WP_041060058.1

5. Inorganic diphosphatase, EC 3.6.1.1
   H2O + Diphosphate → H+ + 2 Phosphate  (cytosol)
   Genes: WP_041056008.1 or WP_041057133.1 or WP_041060067.1

6. Inorganic triphosphatase, EC 3.6.1.25
   H2O + Inorganic triphosphate → H+ + Phosphate + Diphosphate  (cytosol)
   Genes: WP_041057133.1

7. Phosphoenolpyruvate carboxylase, EC 4.1.1.31
   CO2 + H2O + Phosphoenolpyruvate → H+ + Oxaloacetate + Phosphate  (cytosol)
   Genes: WP_041055354.1

8. Phosphoenolpyruvate carboxykinase, EC 4.1.1.49
   ATP + Oxaloacetate → ADP + CO2 + Phosphoenolpyruvate  (cytosol)
   Genes: WP_041060585.1

Genes: WP_041053874.1, WP_041053876.1, WP_041060058.1, WP_041056008.1, WP_041057133.1, WP_041060067.1, WP_041055354.1, WP_041060585.1